Pathogenic Escherichia coli infection - Kosakonia styphnolobii
KEGG pathway ksy05130
Organism: Kosakonia styphnolobii (Prokaryotes > Bacteria > Enterobacteria > Kosakonia)
Derived from the reference map by orthology, which does not show that the pathway is active here.
Only part of this genome's gene assignments is listed here.
Class: Human Diseases > Infectious disease: bacterial

Genes
  gapA (Q5705_00655): glyceraldehyde 3-phosphate dehydrogenase (phosphorylating) [K00134; EC 1.2.1.12]
  gap (Q5705_02470): glyceraldehyde 3-phosphate dehydrogenase (phosphorylating) [K00134; EC 1.2.1.12]
  gap (Q5705_17805): glyceraldehyde 3-phosphate dehydrogenase (phosphorylating) [K00134; EC 1.2.1.12]
